AGORA2 Ardenticatena maritima 110S: Tyrosine metabolism
Organism: Ardenticatena maritima 110S
4 reactions and 6 genes.

- L-Arogenate + NAD+ <-> CO2 + NADH + L-tyrosine in the cytosol. Arogenate dehydrogenase (NAD+) (EC 1.3.1.43), encoded by ARMA_RS03535. MetaNetX MNXR7251.
- L-Arogenate + NADP+ <-> CO2 + NADPH + L-tyrosine in the cytosol. Arogenate dehydrogenase (NADP+) (EC 1.3.1.78), encoded by ARMA_RS03535. MetaNetX MNXR8606.
- 2-Oxoglutarate + L-tyrosine <-> 3-(4-hydroxyphenyl)pyruvate + L-glutamate in the cytosol. Tyrosine Transaminase (EC 2.6.1.1, 2.6.1.5, 2.6.1.57, 2.6.1.9), encoded by (ARMA_RS09995 or ARMA_RS13230 or ARMA_RS08100) or (ARMA_RS12740 and unknown gene). KEGG R00734; MetaNetX MNXR105000.
- 3-(4-hydroxyphenyl)pyruvate + O2 -> CO2 + homogentisate in the cytosol. 4-Hydroxyphenylpyruvate:Oxygen Oxidoreductase (EC 1.13.11.27), encoded by ARMA_RS09200. Rhea 16192; KEGG R02521; MetaNetX MNXR94843.